CTP biosynthesis via de novo pathway in Parapedobacter luteus

Class: Pyrimidine metabolism. Proteins placed by automatic annotation (unreviewed entries).

Sub-pathway: UDP from UMP (UMPK route)
Step 1 of 1: UMP kinase (EC 2.7.4.22). Genes: pyrH (SAMN05660226_03386, A0A1T5EKT0)
  UMP + ATP = UDP + ADP [RHEA:24400]

Sub-pathway: CTP from UDP
Step 2 of 2: CTP synthase (glutamine hydrolyzing) (EC 6.3.4.2). Genes: pyrG (SAMN05660226_03506, A0A1T5ES90)
  UTP + L-glutamine + ATP + H2O = CTP + L-glutamate + ADP + phosphate + 2 H(+) [RHEA:26426]
  L-glutamine + H2O = L-glutamate + NH4(+) [RHEA:15889]
  UTP + NH4(+) + ATP = CTP + ADP + phosphate + 2 H(+) [RHEA:16597]
